Cell cycle organisation > organelle division > plastid division > peptidoglycan system > UDP-N-acetylmuramic acid pentapeptide formation > enzyme MurF
Carpinus fangiana, MapMan bin assignment (PLAZA 5.0)

Identifier: 13.6.1.8.2.4
Parent bin: Cell cycle organisation > organelle division > plastid division > peptidoglycan system > UDP-N-acetylmuramic acid pentapeptide formation

Genes assigned to this bin (1):
- Cfa018656
